Organism: Homo sapiens

Components:
FAM91A1 (Protein FAM91A1, UniProt Q658Y4)
DDHD1 (Phospholipase DDHD1, UniProt Q8NEL9)
WDR11 (WD repeat-containing protein 11, UniProt Q9BZH6)
C17orf75 (Protein Njmu-R1, UniProt Q9HAS0)

hu.MAP: huMAP3_05370.1
Evidence: machine learning method evidence used in automatic assertion (ECO:0008004)

Complex: Predicted complex C17orf75-DDHD1-FAM91A1-WDR11
Complex Portal accession: CPX-13208